Pathway: Fatty acid degradation - Pseudoduganella chitinolytica
KEGG pathway tct00071
Organism: Pseudoduganella chitinolytica (Prokaryotes > Bacteria > Betaproteobacteria > Pseudoduganella)
Derived from the reference map by orthology, which does not show that the pathway is active here.
Class: Metabolism > Lipid metabolism

beta-Oxidation (module M00087, partly present)
1. Palmitoyl-CoA => trans-Hexadec-2-enoyl-CoA. Palmitoyl-CoA + FAD <=> trans-Hexadec-2-enoyl-CoA + FADH2 (R01279, EC 1.3.8.7). Catalysed by acyl-CoA dehydrogenase: PX653_08605, PX653_20100, PX653_26460.
2. trans-Hexadec-2-enoyl-CoA <=> (S)-3-Hydroxyhexadecanoyl-CoA. Reaction R04738. No gene is listed for this step.
3. (S)-3-Hydroxyhexadecanoyl-CoA <=> 3-Oxopalmitoyl-CoA. (S)-3-Hydroxyhexadecanoyl-CoA + NAD+ <=> 3-Oxopalmitoyl-CoA + NADH + H+ (R04737, EC 1.1.1.35). Catalysed by 3-hydroxyacyl-CoA dehydrogenase: PX653_07000, PX653_24910, PX653_26385.
4. 3-Oxopalmitoyl-CoA <=> Tetradecanoyl-CoA + Acetyl-CoA. Tetradecanoyl-CoA + Acetyl-CoA <=> CoA + 3-Oxopalmitoyl-CoA (R03991, EC 2.3.1.16). Catalysed by acetyl-CoA acyltransferase: PX653_07445, PX653_24915, PX653_26390.
5. Tetradecanoyl-CoA => trans-Tetradec-2-enoyl-CoA. Tetradecanoyl-CoA + FAD <=> trans-Tetradec-2-enoyl-CoA + FADH2 (R03990, EC 1.3.8.7). Catalysed by acyl-CoA dehydrogenase: PX653_08605, PX653_20100, PX653_26460.
6. trans-Tetradec-2-enoyl-CoA <=> (S)-3-Hydroxytetradecanoyl-CoA. Reaction R04740. No gene is listed for this step.
7. (S)-3-Hydroxytetradecanoyl-CoA <=> 3-Oxotetradecanoyl-CoA. (S)-3-Hydroxytetradecanoyl-CoA + NAD+ <=> 3-Oxotetradecanoyl-CoA + NADH (R04739, EC 1.1.1.35). Catalysed by 3-hydroxyacyl-CoA dehydrogenase: PX653_07000, PX653_24910, PX653_26385.
8. 3-Oxotetradecanoyl-CoA <=> Lauroyl-CoA + Acetyl-CoA. Lauroyl-CoA + Acetyl-CoA <=> CoA + 3-Oxotetradecanoyl-CoA (R03858, EC 2.3.1.16). Catalysed by acetyl-CoA acyltransferase: PX653_07445, PX653_24915, PX653_26390.
9. Lauroyl-CoA => 2-trans-Dodecenoyl-CoA. Lauroyl-CoA + FAD <=> 2-trans-Dodecenoyl-CoA + FADH2 (R03857, EC 1.3.8.7). Catalysed by acyl-CoA dehydrogenase: PX653_08605, PX653_20100, PX653_26460.
10. 2-trans-Dodecenoyl-CoA <=> (S)-3-Hydroxydodecanoyl-CoA. Reaction R04170. No gene is listed for this step.
11. (S)-3-Hydroxydodecanoyl-CoA <=> 3-Oxododecanoyl-CoA. (S)-3-Hydroxydodecanoyl-CoA + NAD+ <=> 3-Oxododecanoyl-CoA + NADH + H+ (R04741, EC 1.1.1.35). Catalysed by 3-hydroxyacyl-CoA dehydrogenase: PX653_07000, PX653_24910, PX653_26385.
12. 3-Oxododecanoyl-CoA <=> Decanoyl-CoA + Acetyl-CoA. Decanoyl-CoA + Acetyl-CoA <=> CoA + 3-Oxododecanoyl-CoA (R04742, EC 2.3.1.16). Catalysed by acetyl-CoA acyltransferase: PX653_07445, PX653_24915, PX653_26390.
13. Decanoyl-CoA => trans-Dec-2-enoyl-CoA. Decanoyl-CoA + FAD <=> trans-Dec-2-enoyl-CoA + FADH2 (R04754, EC 1.3.8.7). Catalysed by acyl-CoA dehydrogenase: PX653_08605, PX653_20100, PX653_26460.
14. trans-Dec-2-enoyl-CoA <=> (S)-Hydroxydecanoyl-CoA. Reaction R04744. No gene is listed for this step.
15. (S)-Hydroxydecanoyl-CoA <=> 3-Oxodecanoyl-CoA. (S)-Hydroxydecanoyl-CoA + NAD+ <=> 3-Oxodecanoyl-CoA + NADH + H+ (R04743, EC 1.1.1.35). Catalysed by 3-hydroxyacyl-CoA dehydrogenase: PX653_07000, PX653_24910, PX653_26385.
16. 3-Oxodecanoyl-CoA <=> Octanoyl-CoA + Acetyl-CoA. Octanoyl-CoA + Acetyl-CoA <=> CoA + 3-Oxodecanoyl-CoA (R03778, EC 2.3.1.16). Catalysed by acetyl-CoA acyltransferase: PX653_07445, PX653_24915, PX653_26390.
17. Octanoyl-CoA => trans-Oct-2-enoyl-CoA. Octanoyl-CoA + FAD <=> trans-Oct-2-enoyl-CoA + FADH2 (R03777, EC 1.3.8.7). Catalysed by acyl-CoA dehydrogenase: PX653_08605, PX653_20100, PX653_26460.
18. trans-Oct-2-enoyl-CoA <=> (S)-3-Hydroxyoctanoyl-CoA. Reaction R04746. No gene is listed for this step.
19. (S)-3-Hydroxyoctanoyl-CoA <=> 3-Oxooctanoyl-CoA. (S)-3-Hydroxyoctanoyl-CoA + NAD+ <=> 3-Oxooctanoyl-CoA + NADH + H+ (R04745, EC 1.1.1.35). Catalysed by 3-hydroxyacyl-CoA dehydrogenase: PX653_07000, PX653_24910, PX653_26385.
20. 3-Oxooctanoyl-CoA <=> Hexanoyl-CoA + Acetyl-CoA. Hexanoyl-CoA + Acetyl-CoA <=> CoA + 3-Oxooctanoyl-CoA (R04747, EC 2.3.1.16). Catalysed by acetyl-CoA acyltransferase: PX653_07445, PX653_24915, PX653_26390.
21. Hexanoyl-CoA => trans-Hex-2-enoyl-CoA. Hexanoyl-CoA + FAD <=> trans-Hex-2-enoyl-CoA + FADH2 (R04751, EC 1.3.8.1, 1.3.8.7). Catalysed by butyryl-CoA dehydrogenase: PX653_22190; acyl-CoA dehydrogenase: PX653_08605, PX653_20100, PX653_26460.
22. trans-Hex-2-enoyl-CoA <=> (S)-Hydroxyhexanoyl-CoA. Reaction R04749. No gene is listed for this step.
23. (S)-Hydroxyhexanoyl-CoA <=> 3-Oxohexanoyl-CoA. (S)-Hydroxyhexanoyl-CoA + NAD+ <=> 3-Oxohexanoyl-CoA + NADH + H+ (R04748, EC 1.1.1.35). Catalysed by 3-hydroxyacyl-CoA dehydrogenase: PX653_07000, PX653_24910, PX653_26385.
24. 3-Oxohexanoyl-CoA <=> Butanoyl-CoA + Acetyl-CoA. Acetyl-CoA + Butanoyl-CoA <=> CoA + 3-Oxohexanoyl-CoA (R01177, EC 2.3.1.16, 2.3.1.9). Catalysed by acetyl-CoA C-acetyltransferase: PX653_20760, PX653_22200, PX653_24760, PX653_07445, PX653_26390; acetyl-CoA acyltransferase: PX653_07445, PX653_24915, PX653_26390.
25. Butanoyl-CoA => Crotonoyl-CoA. Butanoyl-CoA + FAD <=> FADH2 + Crotonoyl-CoA (R01175, EC 1.3.8.1, 1.3.8.7). Catalysed by butyryl-CoA dehydrogenase: PX653_22190; acyl-CoA dehydrogenase: PX653_08605, PX653_20100, PX653_26460.
26. Crotonoyl-CoA <=> (S)-3-Hydroxybutanoyl-CoA. Reaction R03026. No gene is listed for this step.
27. (S)-3-Hydroxybutanoyl-CoA <=> Acetoacetyl-CoA. (S)-3-Hydroxybutanoyl-CoA + NAD+ <=> Acetoacetyl-CoA + NADH + H+ (R01975, EC 1.1.1.35). Catalysed by 3-hydroxyacyl-CoA dehydrogenase: PX653_07000, PX653_24910, PX653_26385.
28. Acetoacetyl-CoA <=> Acetyl-CoA. 2 Acetyl-CoA <=> CoA + Acetoacetyl-CoA (R00238, EC 2.3.1.16, 2.3.1.9). Catalysed by acetyl-CoA C-acetyltransferase: PX653_20760, PX653_22200, PX653_24760, PX653_07445, PX653_26390; acetyl-CoA acyltransferase: PX653_07445, PX653_24915, PX653_26390.

Further reactions
  Hexadecanoic acid <=> Palmitoyl-CoA. ATP + Hexadecanoic acid + CoA <=> AMP + Palmitoyl-CoA + Diphosphate (R01280, EC 6.2.1.3). Catalysed by long-chain-fatty-acid---CoA ligase: PX653_00600, PX653_04075, PX653_07645, PX653_20110, PX653_20115, PX653_20975.
  Glutaryl-CoA => Crotonoyl-CoA. Glutaryl-CoA + FAD <=> FADH2 + Crotonoyl-CoA + CO2 (R02487, EC 1.3.8.6). Catalysed by glutaryl-CoA dehydrogenase: PX653_18385.
  Primary alcohol <=> Aldehyde. Primary alcohol + NAD+ <=> Aldehyde + NADH + H+ (R00623, EC 1.1.1.1). Catalysed by S-(hydroxymethyl)glutathione dehydrogenase / alcohol dehydrogenase: PX653_16380.
  Aldehyde <=> Fatty acid. Aldehyde + NAD+ + H2O <=> Fatty acid + NADH + H+ (R00631, EC 1.2.1.3). Catalysed by aldehyde dehydrogenase (NAD+): PX653_15445, PX653_26440.

Modules complete in this genome
  beta-Oxidation, acyl-CoA synthesis (M00086)
